FTL: predicted functional interactions
Reactome functional interaction network. Organism: Homo sapiens.

FTL has a predicted functional interaction (classifier score) with FTH1 (1.00), NCOA4 (0.88).